5-phospho-alpha-D-ribose 1-diphosphate biosynthesis in Spirochaeta isovalerica

Class: Metabolic intermediate biosynthesis. Proteins placed by automatic annotation (unreviewed entries).

Member: phosphopentomutase (EC 5.4.2.7). Genes: deoB (HNR50_000844, A0A841R755)
  alpha-D-ribose 1-phosphate = D-ribose 5-phosphate [RHEA:18793]
  2-deoxy-alpha-D-ribose 1-phosphate = 2-deoxy-D-ribose 5-phosphate [RHEA:27658]
